Taurine and hypotaurine metabolism - Etheostoma cragini (Arkansas darter)
KEGG pathway ecra00430
Organism: Etheostoma cragini (Arkansas darter) (Eukaryotes > Animals > Fishes > other Teleostei)
The steps and any description are KEGG's general ones. This genome's genes are matched to them by orthology.
Class: Metabolism > Metabolism of other amino acids

## Reactions
L-Cysteine => 3-Sulfino-L-alanine. L-Cysteine + Oxygen <=> 3-Sulfino-L-alanine (R00893, EC 1.13.11.20). Catalysed by cysteine dioxygenase: cdo1 (117944710).
L-Cysteate => Taurine. L-Cysteate <=> Taurine + CO2 (R01682, EC 4.1.1.15, 4.1.1.29). Catalysed by glutamate decarboxylase: gad2 (117937530), 117952616, gad3 (117954609), 117954888; sulfinoalanine decarboxylase / aspartate 1-decarboxylase: csad (117947154).
Taurine => 5-L-Glutamyl-taurine. (5-L-Glutamyl)-peptide + Taurine <=> Peptide + 5-L-Glutamyl-taurine (R01687, EC 2.3.2.2). Catalysed by gamma-glutamyltranspeptidase / glutathione hydrolase: 117943395, 117950130, 117947452; gamma-glutamyltranspeptidase / glutathione hydrolase / leukotriene-C4 hydrolase: ggt5a (117944499), ggt1a (117944501), ggt1b (117959063), ggt5b (117959064).
Taurine => Taurocholate. Choloyl-CoA + Taurine <=> CoA + Taurocholate (R03720, EC 2.3.1.65). Catalysed by bile acid-CoA:amino acid N-acyltransferase: 117944007.
3-Sulfino-L-alanine => Hypotaurine. 3-Sulfino-L-alanine <=> Hypotaurine + CO2 (R02466, EC 4.1.1.15, 4.1.1.29). Catalysed by glutamate decarboxylase: gad2, 117952616, gad3, 117954888; sulfinoalanine decarboxylase / aspartate 1-decarboxylase: csad.
Hypotaurine => Taurine. Hypotaurine + NADPH + H+ + Oxygen <=> Taurine + NADP+ + H2O (R12959, EC 1.8.1.-). Catalysed by dimethylaniline monooxygenase (N-oxide forming) / hypotaurine monooxygenase: si:dkey-239i20.4 (117949971), 117949972.
Cysteamine => Hypotaurine. Cysteamine + Oxygen <=> Hypotaurine (R02467, EC 1.13.11.19). Catalysed by cysteamine dioxygenase: adoa (117937217), 117960758.

## Compounds on the reference map, across all species
Pyruvate; Acetyl-CoA; L-Glutamate; 2-Oxoglutarate; Acetate; L-Alanine; Acetaldehyde; Sulfite; L-Cysteine; Acetyl phosphate; Taurine; L-Cysteate; Hypotaurine; Sulfoacetaldehyde; 3-Sulfino-L-alanine; Cysteamine; Taurocyamine; N-Phosphotaurocyamine; Taurocholate; 2-Hydroxyethanesulfonate; 5-L-Glutamyl-taurine; Aminoacetaldehyde; Sulfoacetate; Sulfoacetyl-CoA

## Related pathways
Cysteine and methionine metabolism; Glutathione metabolism; Pyruvate metabolism; Sulfur metabolism
